Bacterial chemotaxis - Neoasaia chiangmaiensis
KEGG pathway nch02030
Organism: Neoasaia chiangmaiensis (Prokaryotes > Bacteria > Alphaproteobacteria > Neoasaia)
Projected from a reference pathway through KEGG orthologs, so not all of it need apply to this organism.
Class: Cellular Processes > Cell motility

[Interactions and regulation (reference wiring, genes placed by orthology)]
A0U93_14195 [fliM] acts indirectly on the complex of A0U93_04330 [motA] + A0U93_04335 [motB].
D-Ribose activates A0U93_06935 [rbsB]/A0U93_11785 [rbsB]/A0U93_12915 [rbsB].

[Genes]
A0U93_06935: ABC transporter [K10439]
A0U93_11785: ABC transporter [K10439]
A0U93_12915: LacI family transcriptional regulator [K10439]
A0U93_14195: hypothetical protein [K02416]
A0U93_04330: flagellar motor stator protein MotA [K02556]
A0U93_04335: hypothetical protein [K02557]
